Pathway: Pyrimidine metabolism - Nocardioides bizhenqiangii
KEGG pathway nbi00240
Organism: Nocardioides bizhenqiangii (Prokaryotes > Bacteria > Actinomycetota > Nocardioides)
The steps and any description are KEGG's general ones. This genome's genes are matched to them by orthology.
Only part of this genome's gene assignments is listed here.
Class: Metabolism > Nucleotide metabolism

Pyrimidine deoxyribonucleotide biosynthesis, UDP => dTTP (module M00938, complete in this genome):
1. UDP => dUDP. dUDP + Thioredoxin disulfide + H2O <=> Thioredoxin + UDP (R02018, EC 1.17.4.1). Catalysed by ribonucleoside-diphosphate reductase alpha chain: SHK19_03365, SHK19_09365; ribonucleoside-diphosphate reductase beta chain: SHK19_09370.
2. dUDP <=> dUTP. ATP + dUDP <=> ADP + dUTP (R02331, EC 2.7.4.6). Catalysed by nucleoside-diphosphate kinase: ndk (SHK19_15950).
3. dUTP => dUMP. dUTP + H2O <=> dUMP + Diphosphate (R02100, EC 3.6.1.23). Catalysed by dUTP diphosphatase: dut (SHK19_13150).
4. dUMP => dTMP. dUMP + 5,10-Methylenetetrahydrofolate <=> Dihydrofolate + dTMP (R02101, EC 2.1.1.45). Catalysed by thymidylate synthase: SHK19_09660.
5. dTMP => dTDP. ATP + dTMP <=> ADP + dTDP (R02094, EC 2.7.4.9). Catalysed by dTMP kinase: tmk (SHK19_01090).
6. dTDP <=> dTTP. ATP + dTDP <=> ADP + dTTP (R02093, EC 2.7.4.6). Catalysed by nucleoside-diphosphate kinase: ndk.

Pyrimidine ribonucleotide biosynthesis, UMP => UDP/UTP,CDP/CTP (module M00052, complete in this genome):
1. UMP <=> UDP. ATP + UMP <=> ADP + UDP (R00158, EC 2.7.4.22). Catalysed by uridylate kinase: pyrH (SHK19_07805).
2. UDP <=> UTP. ATP + UDP <=> ADP + UTP (R00156, EC 2.7.4.6). Catalysed by nucleoside-diphosphate kinase: ndk.
3. UTP => CTP. ATP + UTP + Ammonia <=> ADP + Orthophosphate + CTP (R00571, EC 6.3.4.2). Catalysed by CTP synthase: SHK19_10800. Alternatively: ATP + UTP + L-Glutamine + H2O <=> ADP + Orthophosphate + CTP + L-Glutamate (R00573, EC 6.3.4.2). Catalysed by CTP synthase: SHK19_10800.
4. CTP <=> CDP. ATP + CDP <=> ADP + CTP (R00570, EC 2.7.4.6). Catalysed by nucleoside-diphosphate kinase: ndk.

Deoxyribonucleotide biosynthesis, ADP/GDP/CDP/UDP => dATP/dGTP/dCTP/dUTP (module M00053, complete in this genome):
1. ADP => dADP. dADP + Thioredoxin disulfide + H2O <=> Thioredoxin + ADP (R02017, EC 1.17.4.1). Catalysed by ribonucleoside-diphosphate reductase alpha chain: SHK19_03365, SHK19_09365; ribonucleoside-diphosphate reductase beta chain: SHK19_09370.
2. dADP => dATP. ATP + dADP <=> ADP + dATP (R01137, EC 2.7.4.6). Catalysed by nucleoside-diphosphate kinase: ndk.
3. New starting compound: GDP => dGDP. dGDP + Thioredoxin disulfide + H2O <=> GDP + Thioredoxin (R02019, EC 1.17.4.1). Catalysed by ribonucleoside-diphosphate reductase alpha chain: SHK19_03365, SHK19_09365; ribonucleoside-diphosphate reductase beta chain: SHK19_09370.
4. dGDP => dGTP. ATP + dGDP <=> ADP + dGTP (R01857, EC 2.7.4.6). Catalysed by nucleoside-diphosphate kinase: ndk.
5. New starting compound: CDP => dCDP. dCDP + Thioredoxin disulfide + H2O <=> Thioredoxin + CDP (R02024, EC 1.17.4.1). Catalysed by ribonucleoside-diphosphate reductase alpha chain: SHK19_03365, SHK19_09365; ribonucleoside-diphosphate reductase beta chain: SHK19_09370.
6. dCDP <=> dCTP. ATP + dCDP <=> ADP + dCTP (R02326, EC 2.7.4.6). Catalysed by nucleoside-diphosphate kinase: ndk.
7. New starting compound: UDP => dUDP. Reaction R02018 (SHK19_03365, SHK19_09365, SHK19_09370), as in step 1 of module M00938.
8. dUDP <=> dUTP. Reaction R02331 (ndk), as in step 2 of module M00938.

De novo pyrimidine biosynthesis, glutamine (+ PRPP) => UMP (module M00051, partly present):
1. L-Glutamine => Carbamoyl phosphate. 2 ATP + L-Glutamine + HCO3- + H2O <=> 2 ADP + Orthophosphate + L-Glutamate + Carbamoyl phosphate (R00575, EC 6.3.5.5). Catalysed by carbamoyl-phosphate synthase large subunit: carB (SHK19_10495); carbamoyl-phosphate synthase small subunit: carA (SHK19_10490).
2. Carbamoyl phosphate => N-Carbamoyl-L-aspartate. Carbamoyl phosphate + L-Aspartate <=> Orthophosphate + N-Carbamoyl-L-aspartate (R01397, EC 2.1.3.2). Catalysed by aspartate carbamoyltransferase catalytic subunit: SHK19_10480.
3. N-Carbamoyl-L-aspartate <=> (S)-Dihydroorotate. (S)-Dihydroorotate + H2O <=> N-Carbamoyl-L-aspartate (R01993, EC 3.5.2.3). Catalysed by dihydroorotase: SHK19_10485.
4. (S)-Dihydroorotate <=> Orotate. (S)-Dihydroorotate + Quinone <=> Orotate + Hydroquinone (R01868, EC 1.3.5.2). Catalysed by dihydroorotate dehydrogenase: SHK19_10500.
5. Orotate + 5-Phospho-alpha-D-ribose 1-diphosphate <=> Orotidine 5'-phosphate. Orotidine 5'-phosphate + Diphosphate <=> Orotate + 5-Phospho-alpha-D-ribose 1-diphosphate (R01870, EC 2.4.2.10). Catalysed by orotate phosphoribosyltransferase: pyrE (SHK19_19285).
6. Orotidine 5'-phosphate => UMP. Orotidine 5'-phosphate <=> UMP + CO2 (R00965, EC 4.1.1.23). Catalysed by orotidine-5'-phosphate decarboxylase: pyrF (SHK19_10505).

Pyrimidine degradation, uracil => beta-alanine, thymine => 3-aminoisobutanoate (module M00046, partly present):
1. Uracil <=> 5,6-Dihydrouracil. Reaction R00978 or R00977.
2. 5,6-Dihydrouracil <=> 3-Ureidopropionate. 5,6-Dihydrouracil + H2O <=> 3-Ureidopropionate (R02269, EC 3.5.2.2). Catalysed by dihydropyrimidinase: hydA (SHK19_00395).
3. 3-Ureidopropionate => beta-Alanine. 3-Ureidopropionate + H2O <=> beta-Alanine + CO2 + Ammonia (R00905, EC 3.5.1.6). Catalysed by beta-ureidopropionase: SHK19_00390; beta-ureidopropionase / N-carbamoyl-L-amino-acid hydrolase: SHK19_09905.
4. New starting compound: Thymine <=> (R)-5,6-Dihydrothymine. Reaction R01415 or R11026.
5. (R)-5,6-Dihydrothymine <=> (R)-3-Ureidoisobutyrate. (R)-5,6-Dihydrothymine + H2O <=> (R)-3-Ureidoisobutyrate (R03055, EC 3.5.2.2). Catalysed by dihydropyrimidinase: hydA.
6. (R)-3-Ureidoisobutyrate => (R)-3-Amino-2-methylpropanoate. (R)-3-Ureidoisobutyrate + H2O <=> (R)-3-Amino-2-methylpropanoate + CO2 + Ammonia (R04666, EC 3.5.1.6). Catalysed by beta-ureidopropionase: SHK19_00390; beta-ureidopropionase / N-carbamoyl-L-amino-acid hydrolase: SHK19_09905.

Further reactions:
  Uracil => UMP. UMP + Diphosphate <=> Uracil + 5-Phospho-alpha-D-ribose 1-diphosphate (R00966, EC 2.4.2.9). Catalysed by uracil phosphoribosyltransferase: upp (SHK19_20155); pyrimidine operon attenuation protein / uracil phosphoribosyltransferase: pyrR (SHK19_10475).
  UMP => Uridine. UMP + H2O <=> Uridine + Orthophosphate (R00963, EC 3.1.3.5). Catalysed by 5'-nucleotidase: SHK19_20940.
  dUMP => dUDP. ATP + dUMP <=> ADP + dUDP (R02098, EC 2.7.4.9). Catalysed by dTMP kinase: tmk.
  dUMP => Deoxyuridine. dUMP + H2O <=> Deoxyuridine + Orthophosphate (R02102, EC 3.1.3.5). Catalysed by 5'-nucleotidase: SHK19_20940.
  Deoxyuridine => dUMP. ATP + Deoxyuridine <=> ADP + dUMP (R02099, EC 2.7.1.21). Catalysed by thymidine kinase: SHK19_09170.
  Deoxyuridine <=> Uracil. Deoxyuridine + Orthophosphate <=> Uracil + 2-Deoxy-D-ribose 1-phosphate (R02484, EC 2.4.2.4). Catalysed by thymidine phosphorylase: SHK19_16765.
  dTMP => Thymidine. dTMP + H2O <=> Thymidine + Orthophosphate (R01569, EC 3.1.3.5). Catalysed by 5'-nucleotidase: SHK19_20940.
  Thymidine => dTMP. ATP + Thymidine <=> ADP + dTMP (R01567, EC 2.7.1.21). Catalysed by thymidine kinase: SHK19_09170.
  Thymidine <=> Thymine + 2-Deoxy-D-ribose 1-phosphate. Thymidine + Orthophosphate <=> Thymine + 2-Deoxy-D-ribose 1-phosphate (R01570, EC 2.4.2.4). Catalysed by thymidine phosphorylase: SHK19_16765.
  CMP => Cytidine. CMP + H2O <=> Cytidine + Orthophosphate (R00511, EC 3.1.3.5). Catalysed by 5'-nucleotidase: SHK19_20940.
  CMP <=> CDP. ATP + CMP <=> ADP + CDP (R00512, EC 2.7.4.25). Catalysed by CMP/dCMP kinase: cmk (SHK19_10865).
  dCMP => Deoxycytidine. dCMP + H2O <=> Deoxycytidine + Orthophosphate (R01664, EC 3.1.3.5). Catalysed by 5'-nucleotidase: SHK19_20940.
  dCMP <=> dCDP. ATP + dCMP <=> ADP + dCDP (R01665, EC 2.7.4.25). Catalysed by CMP/dCMP kinase: cmk.
  2'-Deoxy-5-hydroxymethylcytidine-5'-diphosphate => 2'-Deoxy-5-hydroxymethylcytidine-5'-triphosphate. 2'-Deoxy-5-hydroxymethylcytidine-5'-diphosphate + ATP <=> 2'-Deoxy-5-hydroxymethylcytidine-5'-triphosphate + ADP (R00139, EC 2.7.4.6). Catalysed by nucleoside-diphosphate kinase: ndk.
  Deoxycytidine => Deoxyuridine. Deoxycytidine + H2O <=> Deoxyuridine + Ammonia (R02485, EC 3.5.4.5). Catalysed by cytidine deaminase: SHK19_16770.
  dCTP => dUTP. dCTP + H2O <=> dUTP + Ammonia (R02325, EC 3.5.4.13). Catalysed by dCTP deaminase: dcd (SHK19_19705).
  Cytidine => Uridine. Cytidine + H2O <=> Uridine + Ammonia (R01878, EC 3.5.4.5). Catalysed by cytidine deaminase: SHK19_16770.

Modules complete in this genome:
  Pyrimidine ribonucleotide biosynthesis, UMP => UDP/UTP,CDP/CTP (M00052)
  Deoxyribonucleotide biosynthesis, ADP/GDP/CDP/UDP => dATP/dGTP/dCTP/dUTP (M00053)
  Pyrimidine deoxyribonucleotide biosynthesis, UDP => dTTP (M00938)
